Predicted complex TRIM24-TRIM28-TRIM39-ZNF311 and others
Organism: Homo sapiens
Complex Portal accession: CPX-13658

Components:
ZNF726 (Zinc finger protein 726, UniProt A6NNF4)
ZNF716 (Zinc finger protein 716, UniProt A6NP11)
TRIM24 (Transcription intermediary factor 1-alpha, UniProt O15164)
TRIM28 (Transcription intermediary factor 1-beta, UniProt Q13263)
ZNF718 (Zinc finger protein 718, UniProt Q3SXZ3)
ZNF311 (Zinc finger protein 311, UniProt Q5JNZ3)
ZNF678 (Zinc finger protein 678, UniProt Q5SXM1)
ZNF621 (Zinc finger protein 621, UniProt Q6ZSS3)
ZNF354C (Zinc finger protein 354C, UniProt Q86Y25)
ZNF595 (Zinc finger protein 595, UniProt Q8IYB9)
ZNF333 (Zinc finger protein 333, UniProt Q96JL9)
TRIM39 (E3 ubiquitin-protein ligase TRIM39, UniProt Q9HCM9)

hu.MAP: huMAP3_13015.1
Evidence: machine learning method evidence used in automatic assertion (ECO:0008004)